A KEGG organism pathway
Organism: Proteus appendicitidis (Prokaryotes > Bacteria > Enterobacteria > Proteus)
Genes are placed on KEGG's reference pathway by orthology. The organism may not use every step.
Only part of this genome's gene assignments is listed here.

## Genes
  secA (QQS39_13800): preprotein translocase subunit SecA [K03070; EC 7.4.2.8]
  secB (QQS39_00220): preprotein translocase subunit SecB [K03071]
  secE (QQS39_17120): preprotein translocase subunit SecE [K03073]
  secF (QQS39_03555): preprotein translocase subunit SecF [K03074]
  secG (QQS39_01665): preprotein translocase subunit SecG [K03075]
  secY (QQS39_00940): preprotein translocase subunit SecY [K03076]
  ffh (QQS39_04925): signal recognition particle subunit SRP54 [K03106; EC 3.6.5.4]
  ftsY (QQS39_02545): fused signal recognition particle receptor [K03110]
  tatA (QQS39_02185): sec-independent protein translocase protein TatA [K03116]
  tatB (QQS39_02190): sec-independent protein translocase protein TatB [K03117]
  tatC (QQS39_02195): sec-independent protein translocase protein TatC [K03118]
  yajC (QQS39_03545): preprotein translocase subunit YajC [K03210]
  yidC (QQS39_18645): YidC/Oxa1 family membrane protein insertase [K03217]
  hpmA (QQS39_13795): hemolysin [K11016]
  tssL (QQS39_14225): type VI secretion system protein ImpK [K11892]
  icmH (QQS39_14435): type VI secretion system protein ImpK [K11892]
  tssI (QQS39_03045): type VI secretion system secreted protein VgrG [K11904]
  vgrG (QQS39_14245): type VI secretion system secreted protein VgrG [K11904]
  tssI (QQS39_14350): type VI secretion system secreted protein VgrG [K11904]
  tssJ (QQS39_14310): type VI secretion system protein VasD [K11906]
  tssJ (QQS39_14425): type VI secretion system protein VasD [K11906]
  tssH (QQS39_14240): type VI secretion system protein VasG [K11907]
  tssH (QQS39_14440): type VI secretion system protein VasG [K11907]
  secM (QQS39_13805): secretion monitor [K13301]

Name of this pathway: Bacterial secretion system - Proteus appendicitidis
KEGG pathway papp03070
Class: Environmental Information Processing > Membrane transport

Gram-negative bacteria secrete a wide range of proteins whose functions include biogenesis of organelles, such as pilli and flagella, nutrient acquisition, virulence, and efflux of drugs and other toxins. Six distinct secretion systems have been shown to mediate protein export through the inner and outer membranes of Gram-negative bacteria. These pathways are highly conserved throughout the Gram-negative bacterial species. In Gram-positive bacteria, secreted proteins are commonly translocated across the single membrane by the Sec pathway or the two-arginine (Tat) pathway.
